Ectoine biosynthesis in Amycolatopsis marina

Class: Amine and polyamine biosynthesis. Proteins placed by automatic annotation (unreviewed entries).

Sub-pathway: L-ectoine from L-aspartate 4-semialdehyde
Step 1 of 3: diaminobutyrate--2-oxoglutarate transaminase (EC 2.6.1.76). Genes: SAMN05216266_12559 (A0A1I1CHK5)
  L-2,4-diaminobutanoate + 2-oxoglutarate = L-aspartate 4-semialdehyde + L-glutamate [RHEA:11160]
Step 2 of 3: diaminobutyrate acetyltransferase (EC 2.3.1.178). Genes: ectA (SAMN05216266_12560, A0A1I1CE82)
  L-2,4-diaminobutanoate + acetyl-CoA = (2S)-4-acetamido-2-aminobutanoate + CoA + H(+) [RHEA:16901]
Step 3 of 3: ectoine synthase (EC 4.2.1.108). Genes: ectC (SAMN05216266_11075, A0A1I1AQV5), ectC (SAMN05216266_12558, A0A1I1CE73)
  (2S)-4-acetamido-2-aminobutanoate = L-ectoine + H2O [RHEA:17281]
